3,4-dihydroxybenzoate biosynthesis in Pestalotiopsis fici W106-1

Class: Aromatic compound metabolism. Proteins placed by automatic annotation (unreviewed entries).

Sub-pathway: 3,4-dihydroxybenzoate from 3-dehydroquinate
Step 1 of 2: 3-dehydroquinate dehydratase (EC 4.2.1.10). Genes: qutE (PFICI_15088, W3WGX1)
  3-dehydroquinate = 3-dehydroshikimate + H2O [RHEA:21096]
